Gluconeogenesis in Pirellula staleyi DSM 6068

Class: Carbohydrate biosynthesis. Proteins placed by automatic annotation (unreviewed entries).

Member: fructose-bisphosphatase (EC 3.1.3.11). Genes: fbp (Psta_4531, D2R6X0)
  beta-D-fructose 1,6-bisphosphate + H2O = beta-D-fructose 6-phosphate + phosphate [RHEA:11064]
Member: triose-phosphate isomerase (EC 5.3.1.1). Genes: tpiA (Psta_3128, D2QWI9)
  D-glyceraldehyde 3-phosphate = dihydroxyacetone phosphate [RHEA:18585]
Member: phosphoenolpyruvate carboxykinase (ATP) (EC 4.1.1.49). Genes: pckA (Psta_1553, D2QXP3), pckA (Psta_2290, D2R3K6)
  oxaloacetate + ATP = phosphoenolpyruvate + ADP + CO2 [RHEA:18617]
Member: pyruvate carboxylase (EC 6.4.1.1). Genes: Psta_2726 (D2R6U4)
  hydrogencarbonate + pyruvate + ATP = oxaloacetate + ADP + phosphate + H(+) [RHEA:20844]
